Phosphatidylcholine biosynthesis in Monilinia fructicola

Class: Phospholipid metabolism. Proteins placed by automatic annotation (unreviewed entries).

Member: phosphatidylethanolamine N-methyltransferase (EC 2.1.1.17). Genes: EYC84_000162 (A0A5M9JMN6)
  a 1,2-diacyl-sn-glycero-3-phosphoethanolamine + S-adenosyl-L-methionine = a 1,2-diacyl-sn-glycero-3-phospho-N-methylethanolamine + S-adenosyl-L-homocysteine + H(+) [RHEA:11164]
Member: phosphatidyl-N-methylethanolamine N-methyltransferase (EC 2.1.1.71). Genes: EYC84_009890 (A0A5M9JDS0)
  a 1,2-diacyl-sn-glycero-3-phospho-N-methylethanolamine + S-adenosyl-L-methionine = a 1,2-diacyl-sn-glycero-3-phospho-N,N-dimethylethanolamine + S-adenosyl-L-homocysteine + H(+) [RHEA:32735]
  a 1,2-diacyl-sn-glycero-3-phospho-N,N-dimethylethanolamine + S-adenosyl-L-methionine = a 1,2-diacyl-sn-glycero-3-phosphocholine + S-adenosyl-L-homocysteine + H(+) [RHEA:32739]
